MapMan bin: Cell cycle organisation > DNA replication > elongation > DNA polymerase epsilon complex > non-catalytic component Dpb2
Species: Oryza sativa ssp. indica
Database: MapMan bin assignment (PLAZA 5.0)
Identifier: 13.2.3.3.2
Parent bin: Cell cycle organisation > DNA replication > elongation > DNA polymerase epsilon complex

Genes assigned to this bin (2):
- OsR498G0509792300.01
- OsR498G0816265500.01
